A KEGG organism pathway
Organism: Lentzea sp. JNUCC 0626 (Prokaryotes > Bacteria > Actinomycetota > Lentzea)
Projected from a reference pathway through KEGG orthologs, so not all of it need apply to this organism.
Only part of this genome's gene assignments is listed here.

[Genes]
  recA (JNUCC0626_22555): recombination protein RecA [K03553]

This pathway is Homologous recombination - Lentzea sp. JNUCC 0626.
KEGG pathway lent03440
Class: Genetic Information Processing > Replication and repair
